Organism: Micromonas commoda
Source: MapMan bin assignment (PLAZA 5.0)

Genes assigned to this bin (1):
- MCO05G701

MapMan bin: Nucleotide metabolism > pyrimidines > de novo biosynthesis > carbamoyl phosphate synthetase heterodimer > small subunit
Identifier: 6.2.1.1.2
Parent bin: Nucleotide metabolism > pyrimidines > de novo biosynthesis > carbamoyl phosphate synthetase heterodimer
